Folate transport and metabolism - Alkalitalea saponilacus
KEGG pathway asx04981
Organism: Alkalitalea saponilacus (Prokaryotes > Bacteria > Bacteroidota > Alkalitalea)
The steps and any description are KEGG's general ones. This genome's genes are matched to them by orthology.
Only part of this genome's gene assignments is listed here.
Class: Organismal Systems > Digestive system

## Genes
  CDL62_06775: methionine synthase [K00548; EC 2.1.1.13]
  CDL62_06970: thymidylate synthase [K00560; EC 2.1.1.45]
  glyA (CDL62_12655): serine hydroxymethyltransferase [K00600; EC 2.1.2.1]
